L-histidine biosynthesis in Aspergillus sclerotialis

Class: Amino-acid biosynthesis. Proteins placed by automatic annotation (unreviewed entries).

Sub-pathway: L-histidine from 5-phospho-alpha-D-ribose 1-diphosphate
Step 1 of 9: ATP phosphoribosyltransferase (EC 2.4.2.17). Genes: PHISCL_00326 (A0A3A2ZW98)
  1-(5-phospho-beta-D-ribosyl)-ATP + diphosphate = 5-phospho-alpha-D-ribose 1-diphosphate + ATP [RHEA:18473]
Step 3 of 9: phosphoribosyl-AMP cyclohydrolase (EC 3.5.4.19); phosphoribosyl-ATP diphosphatase (EC 3.6.1.31); histidinol dehydrogenase (EC 1.1.1.23). Genes: PHISCL_09971 (A0A3A2Z3P4)
  1-(5-phospho-beta-D-ribosyl)-5'-AMP + H2O = 1-(5-phospho-beta-D-ribosyl)-5-[(5-phospho-beta-D-ribosylamino)methylideneamino]imidazole-4-carboxamide [RHEA:20049]
  1-(5-phospho-beta-D-ribosyl)-ATP + H2O = 1-(5-phospho-beta-D-ribosyl)-5'-AMP + diphosphate + H(+) [RHEA:22828]
  L-histidinol + 2 NAD(+) + H2O = L-histidine + 2 NADH + 3 H(+) [RHEA:20641]
Step 4 of 9: 1-(5-phosphoribosyl)-5-[(5-phosphoribosylamino)methylideneamino]imidazole-4-carboxamide isomerase (EC 5.3.1.16). Genes: PHISCL_05498 (A0A3A2ZG74)
  1-(5-phospho-beta-D-ribosyl)-5-[(5-phospho-beta-D-ribosylamino)methylideneamino]imidazole-4-carboxamide = 5-[(5-phospho-1-deoxy-D-ribulos-1-ylimino)methylamino]-1-(5-phospho-beta-D-ribosyl)imidazole-4-carboxamide [RHEA:15469]
Step 5 of 9: imidazole glycerol-phosphate synthase (EC 4.3.2.10); glutaminase (EC 3.5.1.2). Genes: PHISCL_08181 (A0A3A2ZDS6)
  5-[(5-phospho-1-deoxy-D-ribulos-1-ylimino)methylamino]-1-(5-phospho-beta-D-ribosyl)imidazole-4-carboxamide + L-glutamine = D-erythro-1-(imidazol-4-yl)glycerol 3-phosphate + 5-amino-1-(5-phospho-beta-D-ribosyl)imidazole-4-carboxamide + L-glutamate + H(+) [RHEA:24793]
  L-glutamine + H2O = L-glutamate + NH4(+) [RHEA:15889]
Step 6 of 9: imidazoleglycerol-phosphate dehydratase (EC 4.2.1.19). Genes: PHISCL_09945 (A0A3A2Z3V2)
  D-erythro-1-(imidazol-4-yl)glycerol 3-phosphate = 3-(imidazol-4-yl)-2-oxopropyl phosphate + H2O [RHEA:11040]
Step 8 of 9: histidinol-phosphatase (EC 3.1.3.15). Genes: PHISCL_00241 (A0A3A3ABJ6)
  L-histidinol phosphate + H2O = L-histidinol + phosphate [RHEA:14465]
Step 9 of 9: histidinol dehydrogenase (EC 1.1.1.23). Genes: PHISCL_02232 (A0A3A2ZQH5)
  L-histidinol + 2 NAD(+) + H2O = L-histidine + 2 NADH + 3 H(+) [RHEA:20641]
